Organism: Eragrostis curvula
Source: MapMan bin assignment (PLAZA 5.0)

Genes assigned to this bin (4):
EJB05_06454, EJB05_10935, EJB05_10979, EJB05_40947

MapMan bin: Vesicle trafficking > post-Golgi trafficking > target membrane fusion > membrane fusion complexes > Qb-type SNARE components > NPSN-group component
Identifier: 22.3.5.1.2.4
Parent bin: Vesicle trafficking > post-Golgi trafficking > target membrane fusion > membrane fusion complexes > Qb-type SNARE components
